Organism: Musa acuminata
Source: MapMan bin assignment (PLAZA 5.0)

Component NDUFA1 (2):
Ma07_g23400, Ma10_g29140

Component NDUFA13 (2):
Ma01_g04610, Ma10_g09000

Component NDUFA2 (1):
Ma08_g17460

Component NDUFA3 (1):
Ma07_g25780

Component NDUFA5 (2):
Ma11_g14650, Ma11_g19200

Component NDUFA6 (1):
Ma03_g09120

Component NDUFA7 (2):
Ma04_g39360, Ma05_g01390

Component NDUFA8 (3):
Ma06_g10320, Ma07_g19560, Ma03_g19010

Component NDUFA9 (1):
Ma04_g04490

Component NDUFA12 (2):
Ma08_g15740, Ma11_g05990

MapMan bin: Cellular respiration > oxidative phosphorylation > NADH dehydrogenase complex > non-core modules > alpha subcomplex
Identifier: 2.4.1.4.1
Parent bin: Cellular respiration > oxidative phosphorylation > NADH dehydrogenase complex > non-core modules
Child terms with annotated genes: Cellular respiration > oxidative phosphorylation > NADH dehydrogenase complex > non-core modules > alpha subcomplex > component NDUFA1 (2); Cellular respiration > oxidative phosphorylation > NADH dehydrogenase complex > non-core modules > alpha subcomplex > component NDUFA13 (2); Cellular respiration > oxidative phosphorylation > NADH dehydrogenase complex > non-core modules > alpha subcomplex > component NDUFA2 (1); Cellular respiration > oxidative phosphorylation > NADH dehydrogenase complex > non-core modules > alpha subcomplex > component NDUFA3 (1); Cellular respiration > oxidative phosphorylation > NADH dehydrogenase complex > non-core modules > alpha subcomplex > component NDUFA5 (2); Cellular respiration > oxidative phosphorylation > NADH dehydrogenase complex > non-core modules > alpha subcomplex > component NDUFA6 (1); Cellular respiration > oxidative phosphorylation > NADH dehydrogenase complex > non-core modules > alpha subcomplex > component NDUFA7 (2); Cellular respiration > oxidative phosphorylation > NADH dehydrogenase complex > non-core modules > alpha subcomplex > component NDUFA8 (3); Cellular respiration > oxidative phosphorylation > NADH dehydrogenase complex > non-core modules > alpha subcomplex > component NDUFA9 (1); Cellular respiration > oxidative phosphorylation > NADH dehydrogenase complex > non-core modules > alpha subcomplex > component NDUFA12 (2)
